# RNA processing > RNA surveillance > exosome complex > EXO9 core complex > component CSL4

Organism: Vanilla planifolia
Source: MapMan bin assignment (PLAZA 5.0)

Genes assigned to this bin (1):
- HPP92_012831

Identifier: 16.4.1.1.8
Parent bin: RNA processing > RNA surveillance > exosome complex > EXO9 core complex
